A KEGG organism pathway
Organism: Pseudolabrys taiwanensis (Prokaryotes > Bacteria > Alphaproteobacteria > Pseudolabrys)
Genes are placed on KEGG's reference pathway by orthology. The organism may not use every step.

## Reaction sequence 1
(1) Pyruvate + Thiamin diphosphate => 2-(alpha-Hydroxyethyl)thiamine diphosphate. Pyruvate + Thiamin diphosphate <=> 2-(alpha-Hydroxyethyl)thiamine diphosphate + CO2 (R00014, EC 1.2.4.1). Catalysed by pyruvate dehydrogenase E1 component subunit alpha: pdhA (DW352_04675); pyruvate dehydrogenase E1 component subunit beta: DW352_04680; pyruvate dehydrogenase E1 component: DW352_16220.
(2) 2-(alpha-Hydroxyethyl)thiamine diphosphate + Enzyme N6-(lipoyl)lysine <=> [Dihydrolipoyllysine-residue acetyltransferase] S-acetyldihydrolipoyllysine + Thiamin diphosphate (R03270, EC 1.2.4.1). Catalysed by pyruvate dehydrogenase E1 component subunit alpha: pdhA; pyruvate dehydrogenase E1 component subunit beta: DW352_04680; pyruvate dehydrogenase E1 component: DW352_16220.
(3) [Dihydrolipoyllysine-residue acetyltransferase] S-acetyldihydrolipoyllysine <=> Acetyl-CoA + Enzyme N6-(dihydrolipoyl)lysine. Acetyl-CoA + Enzyme N6-(dihydrolipoyl)lysine <=> CoA + [Dihydrolipoyllysine-residue acetyltransferase] S-acetyldihydrolipoyllysine (R02569, EC 2.3.1.12). Catalysed by pyruvate dehydrogenase E2 component (dihydrolipoyllysine-residue acetyltransferase): DW352_04685, DW352_21000.
- Alternative to steps 1-3: Pyruvate => Acetyl-CoA. Pyruvate + CoA + NAD+ <=> Acetyl-CoA + CO2 + NADH + H+ (R00209, EC 1.2.1.104). Catalysed by pyruvate dehydrogenase E1 component subunit alpha: pdhA; pyruvate dehydrogenase E1 component subunit beta: DW352_04680; pyruvate dehydrogenase E1 component: DW352_16220; dihydrolipoyl dehydrogenase: lpdA (DW352_04690), DW352_20055; pyruvate dehydrogenase E2 component (dihydrolipoyllysine-residue acetyltransferase): DW352_04685, DW352_21000. Alternatively: 2 Reduced ferredoxin + Acetyl-CoA + CO2 + 2 H+ <=> 2 Oxidized ferredoxin + Pyruvate + CoA (R01196, EC 1.2.7.11). Catalysed by 2-oxoglutarate/2-oxoacid ferredoxin oxidoreductase subunit alpha: DW352_03175, DW352_20760; 2-oxoglutarate/2-oxoacid ferredoxin oxidoreductase subunit beta: DW352_03170, DW352_20765.
(4) Enzyme N6-(dihydrolipoyl)lysine <=> Enzyme N6-(lipoyl)lysine. Enzyme N6-(dihydrolipoyl)lysine + NAD+ <=> Enzyme N6-(lipoyl)lysine + NADH + H+ (R07618, EC 1.8.1.4). Catalysed by dihydrolipoyl dehydrogenase: lpdA, DW352_20055.

## Reaction sequence 2
(1) (S)-Malate <=> Pyruvate + CO2. (S)-Malate + NADP+ <=> Pyruvate + CO2 + NADPH + H+ (R00216, EC 1.1.1.40). Catalysed by malate dehydrogenase (oxaloacetate-decarboxylating)(NADP+): DW352_17405.
(2) Pyruvate <=> Phosphoenolpyruvate. ATP + Pyruvate + Orthophosphate <=> AMP + Phosphoenolpyruvate + Diphosphate (R00206, EC 2.7.9.1). Catalysed by pyruvate, orthophosphate dikinase: DW352_03760, DW352_24515.

## Further reactions
- Oxaloacetate <=> (S)-Malate. (S)-Malate + NAD+ <=> Oxaloacetate + NADH + H+ (R00342, EC 1.1.1.37). Catalysed by malate dehydrogenase: mdh (DW352_20025).
- Pyruvate <=> Phosphoenolpyruvate. ATP + Pyruvate + H2O <=> AMP + Phosphoenolpyruvate + Orthophosphate (R00199, EC 2.7.9.2). Catalysed by pyruvate, water dikinase: DW352_09810.
- Phosphoenolpyruvate => Pyruvate. ATP + Pyruvate <=> ADP + Phosphoenolpyruvate (R00200, EC 2.7.1.40). Catalysed by pyruvate kinase: pyk (DW352_23220).
- Acetyl phosphate => Acetate. Acetyl phosphate + H2O <=> Acetate + Orthophosphate (R00317, EC 3.6.1.7). Catalysed by acylphosphatase: DW352_03390.
- Acetate <=> Acetyl adenylate. ATP + Acetate <=> Diphosphate + Acetyl adenylate (R00316, EC 6.2.1.1). Catalysed by acetyl-CoA synthetase: DW352_15500, acs (DW352_19365).
- Acetyl adenylate <=> Acetyl-CoA. Acetyl adenylate + CoA <=> AMP + Acetyl-CoA (R00236, EC 6.2.1.1). Catalysed by acetyl-CoA synthetase: DW352_15500, acs.
- Acetyl-CoA => Acetoacetyl-CoA. 2 Acetyl-CoA <=> CoA + Acetoacetyl-CoA (R00238, EC 2.3.1.9). Catalysed by acetyl-CoA C-acetyltransferase: DW352_12400, DW352_14740, DW352_15450, DW352_16955, DW352_17140.
- Acetyl-CoA => (S)-Malate. (S)-Malate + CoA <=> Acetyl-CoA + H2O + Glyoxylate (R00472, EC 2.3.3.9). Catalysed by malate synthase: DW352_05655.
- (S)-Malate <=> Pyruvate. (S)-Malate + NAD+ <=> Pyruvate + CO2 + NADH + H+ (R00214, EC 1.1.1.38). Catalysed by malate dehydrogenase (oxaloacetate-decarboxylating): DW352_11960.
- Pyruvate => Acetate. Pyruvate + Ubiquinone + H2O <=> Acetate + Ubiquinol + CO2 (R03145, EC 1.2.5.1). Catalysed by pyruvate dehydrogenase (quinone): DW352_18375.
- Acetyl-CoA => Malonyl-CoA. ATP + Acetyl-CoA + HCO3- <=> ADP + Orthophosphate + Malonyl-CoA (R00742, EC 6.4.1.2). Catalysed by acetyl-CoA carboxylase, biotin carboxylase subunit: accC (DW352_07870); acetyl-CoA carboxylase carboxyl transferase subunit alpha: DW352_16695; acetyl-CoA carboxylase carboxyl transferase subunit beta: DW352_18655; acetyl-CoA carboxylase biotin carboxyl carrier protein: accB (DW352_07865).
- Acetyl-CoA <=> Acetate. Acetyl-CoA + Propanoate <=> Acetate + Propanoyl-CoA (R00928, EC 2.8.3.1). Catalysed by propionate CoA-transferase: DW352_15260.
- Acetyl-CoA => alpha-Isopropylmalate. alpha-Isopropylmalate + CoA <=> Acetyl-CoA + 3-Methyl-2-oxobutanoic acid + H2O (R01213, EC 2.3.3.13). Catalysed by 2-isopropylmalate synthase: DW352_01645, DW352_25775.
- (R)-Lactate => Pyruvate. (R)-Lactate + 2 Ferricytochrome c <=> Pyruvate + 2 Ferrocytochrome c + 2 H+ (R00197, EC 1.1.2.4). Catalysed by D-lactate dehydrogenase (cytochrome): DW352_04920, DW352_25525.
- Oxaloacetate <=> Phosphoenolpyruvate. ATP + Oxaloacetate <=> ADP + Phosphoenolpyruvate + CO2 (R00341, EC 4.1.1.49). Catalysed by phosphoenolpyruvate carboxykinase (ATP): DW352_16065.
- Phosphoenolpyruvate => Pyruvate. Nucleoside triphosphate + Pyruvate <=> NDP + Phosphoenolpyruvate (R02320, EC 2.7.1.40). Catalysed by pyruvate kinase: pyk.
- (S)-Malate <=> Fumarate. (S)-Malate <=> Fumarate + H2O (R01082, EC 4.2.1.2). Catalysed by fumarate hydratase, class I: DW352_01020; fumarate hydratase, class II: fumC (DW352_25545).
- (S)-Lactate <=> Pyruvate. (S)-Lactate + NAD+ <=> Pyruvate + NADH + H+ (R00703, EC 1.1.1.27). Catalysed by L-lactate dehydrogenase: DW352_00965.
- Acetaldehyde <=> Acetate. Acetaldehyde + NAD+ + H2O <=> Acetate + NADH + H+ (R00710, EC 1.2.1.3). Catalysed by alcohol / (R,R)-butanediol / aldehyde dehydrogenase: DW352_17700.
- Ethanol <=> Acetaldehyde. Ethanol + NAD+ <=> Acetaldehyde + NADH + H+ (R00754, EC 1.1.1.1). Catalysed by S-(hydroxymethyl)glutathione dehydrogenase / alcohol dehydrogenase: DW352_20235; alcohol dehydrogenase, propanol-preferring: DW352_05930, DW352_09855, DW352_17210; alcohol / (R,R)-butanediol / aldehyde dehydrogenase: DW352_17700.
- (R)-S-Lactoylglutathione => (R)-Lactate. (R)-S-Lactoylglutathione + H2O <=> Glutathione + (R)-Lactate (R01736, EC 3.1.2.6). Catalysed by hydroxyacylglutathione hydrolase: gloB (DW352_16935).
- (R)-S-Lactoylglutathione <=> Methylglyoxal. (R)-S-Lactoylglutathione <=> Glutathione + Methylglyoxal (R02530, EC 4.4.1.5). Catalysed by lactoylglutathione lyase: DW352_07080.

## Other genes on the map
- DW352_12880: alpha-hydroxy-acid oxidizing protein [K29125; EC 1.1.5.15]

Name of this pathway: Pyruvate metabolism - Pseudolabrys taiwanensis
KEGG pathway ptaw00620
Class: Metabolism > Carbohydrate metabolism

## Modules complete in this genome
- Pyruvate oxidation, pyruvate => acetyl-CoA (M00307)
- CAM (Crassulacean acid metabolism), light (M00169)
